Pathway: Phenylpropanoid biosynthesis - Vigna unguiculata (cowpea)
KEGG pathway vun00940
Organism: Vigna unguiculata (cowpea) (Eukaryotes > Plants > Eudicots > Pea family)
Projected from a reference pathway through KEGG orthologs, so not all of it need apply to this organism.
Class: Metabolism > Biosynthesis of other secondary metabolites

Phenylpropanoids are a group of plant secondary metabolites derived from phenylalanine and having a wide variety of functions both as structural and signaling molecules. Phenylalanine is first converted to cinnamic acid by deamination. It is followed by hydroxylation and frequent methylation to generate coumaric acid and other acids with a phenylpropane (C6-C3) unit. Reduction of the CoA-activated carboxyl groups of these acids results in the corresponding aldehydes and alcohols. The alcohols are called monolignols, the starting compounds for biosynthesis of lignin.

Monolignol biosynthesis, phenylalanine/tyrosine => monolignol (module M00039, complete in this genome)
(1) L-Phenylalanine => trans-Cinnamate. L-Phenylalanine <=> trans-Cinnamate + Ammonia (R00697, EC 4.3.1.24). Catalysed by phenylalanine ammonia-lyase: 114165156, 114184506, 114191008, 114192381, 114194438.
(2) trans-Cinnamate => 4-Coumarate. trans-Cinnamate + [Reduced NADPH---hemoprotein reductase] + Oxygen <=> 4-Coumarate + [Oxidized NADPH---hemoprotein reductase] + H2O (R02253, EC 1.14.14.91). Catalysed by trans-cinnamate 4-monooxygenase: 114187493, 114189889, 114193905.
(3) New starting compound: L-Tyrosine => 4-Coumarate. Reaction R00737. No gene is listed for this step.
(4) 4-Coumarate => p-Coumaroyl-CoA. ATP + 4-Coumarate + CoA <=> AMP + Diphosphate + p-Coumaroyl-CoA (R01616, EC 6.2.1.12). Catalysed by 4-coumarate--CoA ligase: 114164834, 114168342, 114170494, 114173039, 4CL3 (114173797), 114177343, 114177449, 114177559, 114182425, 114182486, 114185049, 114185517, ACOS5 (114186997), 114196041.
(5) p-Coumaroyl-CoA => 4-Hydroxycinnamyl aldehyde. 4-Hydroxycinnamyl aldehyde + CoA + NADP+ <=> p-Coumaroyl-CoA + NADPH + H+ (R01615, EC 1.2.1.44). Catalysed by cinnamoyl-CoA reductase: 114166279, 114185415.
(6) 4-Hydroxycinnamyl aldehyde => 4-Coumaryl alcohol. 4-Hydroxycinnamyl aldehyde + NADPH + H+ <=> 4-Coumaryl alcohol + NADP+ (R07437, EC 1.1.1.195). Catalysed by cinnamyl-alcohol dehydrogenase: CAD9 (114179917), 114186753, CAD5 (114192082), 114195578; cinnamyl-alcohol dehydrogenase: 114175871, 114177329, 114179537, 114179891, 114189164.
(7) From the product of step 4: p-Coumaroyl-CoA => 4-Coumaroylshikimate. p-Coumaroyl-CoA + Shikimate <=> CoA + 4-Coumaroylshikimate (R02416, EC 2.3.1.133). Catalysed by shikimate O-hydroxycinnamoyltransferase: 114163969, 114165158, 114165189, 114165191, 114167094, 114176021, 114177503, 114178886, 114178887, 114179972, 114181075, GLC (114181608), 114184832, 114185566, 114185954, 114186815, 114186979, 114187064, 114187412, 114187506, 114187552, 114187600, 114187617, 114187628, 114187632, 114188972, 114188979.
(8) 4-Coumaroylshikimate => 5-O-Caffeoylshikimic acid. 4-Coumaroylshikimate + [Reduced NADPH---hemoprotein reductase] + Oxygen <=> 5-O-Caffeoylshikimic acid + [Oxidized NADPH---hemoprotein reductase] + H2O (R06582, EC 1.14.14.96). Catalysed by 5-O-(4-coumaroyl)-D-quinate 3'-monooxygenase: CYP98A3 (114186352).
(9) 5-O-Caffeoylshikimic acid => Caffeoyl-CoA. 5-O-Caffeoylshikimic acid + CoA <=> Caffeoyl-CoA + Shikimate (R07433, EC 2.3.1.133). Catalysed by shikimate O-hydroxycinnamoyltransferase: 114163969, 114165158, 114165189, 114165191, 114167094, 114176021, 114177503, 114178886, 114178887, 114179972, 114181075, GLC, 114184832, 114185566, 114185954, 114186815, 114186979, 114187064, 114187412, 114187506, 114187552, 114187600, 114187617, 114187628, 114187632, 114188972, 114188979.
(10) Caffeoyl-CoA => Feruloyl-CoA. S-Adenosyl-L-methionine + Caffeoyl-CoA <=> S-Adenosyl-L-homocysteine + Feruloyl-CoA (R01942, EC 2.1.1.104). Catalysed by caffeoyl-CoA O-methyltransferase: 114173033, 114174890, 114175063, 114176528, 114176655, 114176743, 114177780, 114179485, 114179722.
(11) Feruloyl-CoA => Coniferyl aldehyde. Coniferyl aldehyde + CoA + NADP+ <=> Feruloyl-CoA + NADPH + H+ (R02193, EC 1.2.1.44). Catalysed by cinnamoyl-CoA reductase: 114166279, 114185415.
(12) Coniferyl aldehyde => Coniferyl alcohol. Coniferyl alcohol + NADP+ <=> Coniferyl aldehyde + NADPH + H+ (R02593, EC 1.1.1.195). Catalysed by cinnamyl-alcohol dehydrogenase: CAD9, 114186753, CAD5, 114195578; cinnamyl-alcohol dehydrogenase: 114175871, 114177329, 114179537, 114179891, 114189164.
(13) From the product of step 11: Coniferyl aldehyde => 5-Hydroxyconiferaldehyde. Coniferyl aldehyde + NADPH + H+ + Oxygen <=> 5-Hydroxyconiferaldehyde + NADP+ + H2O (R06572, EC 1.14.13.-). Catalysed by ferulate-5-hydroxylase: FAH1 (114166452), 114176860.
(14) 5-Hydroxyconiferaldehyde => Sinapoyl aldehyde. 5-Hydroxyconiferaldehyde + S-Adenosyl-L-methionine <=> Sinapoyl aldehyde + S-Adenosyl-L-homocysteine (R06576, EC 2.1.1.68). Catalysed by caffeic acid 3-O-methyltransferase / acetylserotonin O-methyltransferase / flavone 3'-O-methyltransferase: 114162415, 114162417, OMT1 (114164317), 114166549, 114167305, 114193513.
(15) Sinapoyl aldehyde => Sinapyl alcohol. Sinapyl alcohol + NADP+ <=> Sinapoyl aldehyde + NADPH + H+ (R03918, EC 1.1.1.195). Catalysed by cinnamyl-alcohol dehydrogenase: CAD9, 114186753, CAD5, 114195578; cinnamyl-alcohol dehydrogenase: 114175871, 114177329, 114179537, 114179891, 114189164.

Further reactions
- trans-Cinnamate => Cinnamoyl-CoA. ATP + trans-Cinnamate + CoA <=> AMP + Diphosphate + Cinnamoyl-CoA (R02255, EC 6.2.1.12). Catalysed by 4-coumarate--CoA ligase: 114164834, 114168342, 114170494, 114173039, 4CL3, 114177343, 114177449, 114177559, 114182425, 114182486, 114185049, 114185517, ACOS5, 114196041.
- Cinnamoyl-CoA => Cinnamaldehyde. Cinnamaldehyde + CoA + NADP+ <=> Cinnamoyl-CoA + NADPH + H+ (R02506, EC 1.2.1.44). Catalysed by cinnamoyl-CoA reductase: 114166279, 114185415.
- Cinnamoyl-CoA => p-Coumaroyl-CoA. Cinnamoyl-CoA + [Reduced NADPH---hemoprotein reductase] + Oxygen <=> p-Coumaroyl-CoA + [Oxidized NADPH---hemoprotein reductase] + H2O (R08815, EC 1.14.14.91). Catalysed by trans-cinnamate 4-monooxygenase: 114187493, 114189889, 114193905.
- p-Coumaroyl-CoA => p-Coumaroyl quinic acid. p-Coumaroyl-CoA + Quinate <=> CoA + p-Coumaroyl quinic acid (R07432, EC 2.3.1.133). Catalysed by shikimate O-hydroxycinnamoyltransferase: 114163969, 114165158, 114165189, 114165191, 114167094, 114176021, 114177503, 114178886, 114178887, 114179972, 114181075, GLC, 114184832, 114185566, 114185954, 114186815, 114186979, 114187064, 114187412, 114187506, 114187552, 114187600, 114187617, 114187628, 114187632, 114188972, 114188979.
- p-Coumaroyl quinic acid => Chlorogenate. p-Coumaroyl quinic acid + [Reduced NADPH---hemoprotein reductase] + Oxygen <=> Chlorogenate + [Oxidized NADPH---hemoprotein reductase] + H2O (R04342, EC 1.14.14.96). Catalysed by 5-O-(4-coumaroyl)-D-quinate 3'-monooxygenase: CYP98A3.
- Chlorogenate => Caffeoyl-CoA. Caffeoyl-CoA + Quinate <=> CoA + Chlorogenate (R01945, EC 2.3.1.133). Catalysed by shikimate O-hydroxycinnamoyltransferase: 114163969, 114165158, 114165189, 114165191, 114167094, 114176021, 114177503, 114178886, 114178887, 114179972, 114181075, GLC, 114184832, 114185566, 114185954, 114186815, 114186979, 114187064, 114187412, 114187506, 114187552, 114187600, 114187617, 114187628, 114187632, 114188972, 114188979.
- Caffeoyl-CoA => Caffeic aldehyde. Caffeic aldehyde + CoA + NADP+ <=> Caffeoyl-CoA + NADPH + H+ (R01941, EC 1.2.1.44). Catalysed by cinnamoyl-CoA reductase: 114166279, 114185415.
- Caffeic aldehyde => Caffeyl alcohol. Caffeic aldehyde + NADPH + H+ <=> Caffeyl alcohol + NADP+ (R06571, EC 1.1.1.195). Catalysed by cinnamyl-alcohol dehydrogenase: CAD9, 114186753, CAD5, 114195578.
- Caffeyl alcohol => Coniferyl alcohol. Caffeyl alcohol + S-Adenosyl-L-methionine <=> Coniferyl alcohol + S-Adenosyl-L-homocysteine (R06575, EC 2.1.1.68). Catalysed by caffeic acid 3-O-methyltransferase / acetylserotonin O-methyltransferase / flavone 3'-O-methyltransferase: 114162415, 114162417, OMT1, 114166549, 114167305, 114193513.
- Coniferyl alcohol => Coniferin. UDP-glucose + Coniferyl alcohol <=> UDP + Coniferin (R02594, EC 2.4.1.111). Catalysed by coniferyl-alcohol glucosyltransferase: 114165855, 114173259, 114176291, 114188657.
- Coniferyl alcohol <=> Guaiacyl lignin (R02596, EC 1.11.1.7). Catalysed by peroxidase: 114162473, 114162544, 114163945, 114164186, 114164268, 114164314, 114165487, 114166256, 114166496, 114166973, 114167299, 114167320, 114167365, 114168198, 114168700, 114168855, 114169251, 114169252, 114169253, 114169807, 114169879, 114170211, 114170435, 114170632, 114171444, 114173028, 114173069, 114174103, 114174174, 114174183, 114174316, 114175276, 114175944, PRXR1 (114176448), 114176739, 114176827, 114176852, 114177038, 114177105, 114177359, 114178287, 114178917, 114180229, 114181500, 114181693, 114183236, 114183382, 114185143, 114185552, 114185916, 114186199, 114186549, 114186633, 114187062, 114187386, 114187540, 114187611, 114187623, 114187744, 114187987, 114188043, 114188044, 114188722, 114188742, 114188922, 114189224, 114189243, 114190073, 114190087, 114190344, 114190569, 114190723, 114190791, 114190806, 114190954, 114191540, 114192239, 114192739, 114193267, 114193268, 114193327, 114193478, 114193594, 114193823, 114194673, PER64 (114195253), 114195296, 114195428, 114195593; peroxiredoxin 6: PER1 (114177397).
- Coniferyl alcohol => 5-Hydroxyconiferyl alcohol. Coniferyl alcohol + NADPH + H+ + Oxygen <=> 5-Hydroxyconiferyl alcohol + NADP+ + H2O (R06573, EC 1.14.13.-). Catalysed by ferulate-5-hydroxylase: FAH1, 114176860.
- 5-Hydroxyconiferyl alcohol => Sinapyl alcohol. 5-Hydroxyconiferyl alcohol + S-Adenosyl-L-methionine <=> Sinapyl alcohol + S-Adenosyl-L-homocysteine (R06577, EC 2.1.1.68). Catalysed by caffeic acid 3-O-methyltransferase / acetylserotonin O-methyltransferase / flavone 3'-O-methyltransferase: 114162415, 114162417, OMT1, 114166549, 114167305, 114193513.
- Sinapyl alcohol => Syringin. UDP-glucose + Sinapyl alcohol <=> UDP + Syringin (R03605, EC 2.4.1.111). Catalysed by coniferyl-alcohol glucosyltransferase: 114165855, 114173259, 114176291, 114188657.
- Sinapyl alcohol <=> Syringyl lignin (R03919, EC 1.11.1.7). Catalysed by peroxidase: 114162473, 114162544, 114163945, 114164186, 114164268, 114164314, 114165487, 114166256, 114166496, 114166973, 114167299, 114167320, 114167365, 114168198, 114168700, 114168855, 114169251, 114169252, 114169253, 114169807, 114169879, 114170211, 114170435, 114170632, 114171444, 114173028, 114173069, 114174103, 114174174, 114174183, 114174316, 114175276, 114175944, PRXR1, 114176739, 114176827, 114176852, 114177038, 114177105, 114177359, 114178287, 114178917, 114180229, 114181500, 114181693, 114183236, 114183382, 114185143, 114185552, 114185916, 114186199, 114186549, 114186633, 114187062, 114187386, 114187540, 114187611, 114187623, 114187744, 114187987, 114188043, 114188044, 114188722, 114188742, 114188922, 114189224, 114189243, 114190073, 114190087, 114190344, 114190569, 114190723, 114190791, 114190806, 114190954, 114191540, 114192239, 114192739, 114193267, 114193268, 114193327, 114193478, 114193594, 114193823, 114194673, PER64, 114195296, 114195428, 114195593; peroxiredoxin 6: PER1.
- 5-Hydroxyconiferyl alcohol <=> 5-Hydroxy-guaiacyl lignin (R07443, EC 1.11.1.7). Catalysed by peroxidase: 114162473, 114162544, 114163945, 114164186, 114164268, 114164314, 114165487, 114166256, 114166496, 114166973, 114167299, 114167320, 114167365, 114168198, 114168700, 114168855, 114169251, 114169252, 114169253, 114169807, 114169879, 114170211, 114170435, 114170632, 114171444, 114173028, 114173069, 114174103, 114174174, 114174183, 114174316, 114175276, 114175944, PRXR1, 114176739, 114176827, 114176852, 114177038, 114177105, 114177359, 114178287, 114178917, 114180229, 114181500, 114181693, 114183236, 114183382, 114185143, 114185552, 114185916, 114186199, 114186549, 114186633, 114187062, 114187386, 114187540, 114187611, 114187623, 114187744, 114187987, 114188043, 114188044, 114188722, 114188742, 114188922, 114189224, 114189243, 114190073, 114190087, 114190344, 114190569, 114190723, 114190791, 114190806, 114190954, 114191540, 114192239, 114192739, 114193267, 114193268, 114193327, 114193478, 114193594, 114193823, 114194673, PER64, 114195296, 114195428, 114195593; peroxiredoxin 6: PER1.
- Caffeic aldehyde => Coniferyl aldehyde. Caffeic aldehyde + S-Adenosyl-L-methionine <=> Coniferyl aldehyde + S-Adenosyl-L-homocysteine (R06574, EC 2.1.1.68). Catalysed by caffeic acid 3-O-methyltransferase / acetylserotonin O-methyltransferase / flavone 3'-O-methyltransferase: 114162415, 114162417, OMT1, 114166549, 114167305, 114193513.
- Coniferyl aldehyde => Ferulate. Coniferyl aldehyde + H2O + NAD+ <=> Ferulate + NADH + H+ (R05700, EC 1.2.1.68). Catalysed by coniferyl-aldehyde dehydrogenase: 114179363, 114179619, 114181137, 114182153.
- Ferulate => Feruloyl-CoA. ATP + Ferulate + CoA <=> AMP + Diphosphate + Feruloyl-CoA (R02194, EC 6.2.1.12). Catalysed by 4-coumarate--CoA ligase: 114164834, 114168342, 114170494, 114173039, 4CL3, 114177343, 114177449, 114177559, 114182425, 114182486, 114185049, 114185517, ACOS5, 114196041.
- 5-Hydroxyferuloyl-CoA => 5-Hydroxyconiferaldehyde. 5-Hydroxyferuloyl-CoA + NADPH + H+ <=> 5-Hydroxyconiferaldehyde + CoA + NADP+ (R06569, EC 1.2.1.44). Catalysed by cinnamoyl-CoA reductase: 114166279, 114185415.
- 5-Hydroxyconiferaldehyde => 5-Hydroxyconiferyl alcohol. 5-Hydroxyconiferaldehyde + NADPH + H+ <=> 5-Hydroxyconiferyl alcohol + NADP+ (R06570, EC 1.1.1.195). Catalysed by cinnamyl-alcohol dehydrogenase: CAD9, 114186753, CAD5, 114195578; cinnamyl-alcohol dehydrogenase: 114175871, 114177329, 114179537, 114179891, 114189164.
- 5-Hydroxyferuloyl-CoA => Sinapoyl-CoA. 5-Hydroxyferuloyl-CoA + S-Adenosyl-L-methionine <=> Sinapoyl-CoA + S-Adenosyl-L-homocysteine (R06578, EC 2.1.1.104). Catalysed by caffeoyl-CoA O-methyltransferase: 114173033, 114174890, 114175063, 114176528, 114176655, 114176743, 114177780, 114179485, 114179722.
- Sinapoyl-CoA => Sinapoyl aldehyde. Sinapoyl aldehyde + CoA + NADP+ <=> Sinapoyl-CoA + NADPH + H+ (R02220, EC 1.2.1.44). Catalysed by cinnamoyl-CoA reductase: 114166279, 114185415.
- Sinapoyl aldehyde => Sinapate. Sinapoyl aldehyde + NAD+ + H2O <=> Sinapate + NADH + H+ (R07441, EC 1.2.1.68). Catalysed by coniferyl-aldehyde dehydrogenase: 114179363, 114179619, 114181137, 114182153.
- Sinapate => Sinapoyl-CoA. ATP + Sinapate + CoA <=> AMP + Diphosphate + Sinapoyl-CoA (R02221, EC 6.2.1.12). Catalysed by 4-coumarate--CoA ligase: 114164834, 114168342, 114170494, 114173039, 4CL3, 114177343, 114177449, 114177559, 114182425, 114182486, 114185049, 114185517, ACOS5, 114196041.
- Sinapoyl aldehyde => Sinapate. Sinapoyl aldehyde + NADP+ + H2O <=> Sinapate + NADPH + H+ (R07442, EC 1.2.1.68). Catalysed by coniferyl-aldehyde dehydrogenase: 114179363, 114179619, 114181137, 114182153.
- Ferulate => 5-Hydroxyferulic acid. Ferulate + NADPH + H+ + Oxygen <=> 5-Hydroxyferulic acid + NADP+ + H2O (R07440, EC 1.14.13.-). Catalysed by ferulate-5-hydroxylase: FAH1, 114176860.
- 5-Hydroxyferulic acid => Sinapate. S-Adenosyl-L-methionine + 5-Hydroxyferulic acid <=> S-Adenosyl-L-homocysteine + Sinapate (R02379, EC 2.1.1.68). Catalysed by caffeic acid 3-O-methyltransferase / acetylserotonin O-methyltransferase / flavone 3'-O-methyltransferase: 114162415, 114162417, OMT1, 114166549, 114167305, 114193513.
- 5-Hydroxyferulic acid => 5-Hydroxyferuloyl-CoA. 5-Hydroxyferulic acid + CoA + ATP <=> 5-Hydroxyferuloyl-CoA + AMP + Diphosphate (R06583, EC 6.2.1.12). Catalysed by 4-coumarate--CoA ligase: 114164834, 114168342, 114170494, 114173039, 4CL3, 114177343, 114177449, 114177559, 114182425, 114182486, 114185049, 114185517, ACOS5, 114196041.
- Coniferyl aldehyde => Ferulate. Coniferyl aldehyde + H2O + NADP+ <=> Ferulate + NADPH + H+ (R05701, EC 1.2.1.68). Catalysed by coniferyl-aldehyde dehydrogenase: 114179363, 114179619, 114181137, 114182153.
- Caffeate => Caffeoyl-CoA. ATP + Caffeate + CoA <=> AMP + Diphosphate + Caffeoyl-CoA (R01943, EC 6.2.1.12). Catalysed by 4-coumarate--CoA ligase: 114164834, 114168342, 114170494, 114173039, 4CL3, 114177343, 114177449, 114177559, 114182425, 114182486, 114185049, 114185517, ACOS5, 114196041.
- Caffeate => Ferulate. S-Adenosyl-L-methionine + Caffeate <=> S-Adenosyl-L-homocysteine + Ferulate (R03366, EC 2.1.1.68). Catalysed by caffeic acid 3-O-methyltransferase / acetylserotonin O-methyltransferase / flavone 3'-O-methyltransferase: 114162415, 114162417, OMT1, 114166549, 114167305, 114193513.
- 4-Coumaryl alcohol => 4-Hydroxycinnamyl alcohol 4-D-glucoside. UDP-glucose + 4-Coumaryl alcohol <=> UDP + 4-Hydroxycinnamyl alcohol 4-D-glucoside (R04005, EC 2.4.1.111). Catalysed by coniferyl-alcohol glucosyltransferase: 114165855, 114173259, 114176291, 114188657.
- 4-Coumaryl alcohol <=> p-Hydroxyphenyl lignin (R04007, EC 1.11.1.7). Catalysed by peroxidase: 114162473, 114162544, 114163945, 114164186, 114164268, 114164314, 114165487, 114166256, 114166496, 114166973, 114167299, 114167320, 114167365, 114168198, 114168700, 114168855, 114169251, 114169252, 114169253, 114169807, 114169879, 114170211, 114170435, 114170632, 114171444, 114173028, 114173069, 114174103, 114174174, 114174183, 114174316, 114175276, 114175944, PRXR1, 114176739, 114176827, 114176852, 114177038, 114177105, 114177359, 114178287, 114178917, 114180229, 114181500, 114181693, 114183236, 114183382, 114185143, 114185552, 114185916, 114186199, 114186549, 114186633, 114187062, 114187386, 114187540, 114187611, 114187623, 114187744, 114187987, 114188043, 114188044, 114188722, 114188742, 114188922, 114189224, 114189243, 114190073, 114190087, 114190344, 114190569, 114190723, 114190791, 114190806, 114190954, 114191540, 114192239, 114192739, 114193267, 114193268, 114193327, 114193478, 114193594, 114193823, 114194673, PER64, 114195296, 114195428, 114195593; peroxiredoxin 6: PER1.
- 5-O-Caffeoylshikimic acid => Caffeate. 5-O-Caffeoylshikimic acid + H2O <=> Caffeate + Shikimate (R10701, EC 3.1.1.-). Catalysed by caffeoylshikimate esterase: LYSOPL2 (114175877), 114182519, 114182720, 114189555, 114189660, 114191498.

Compounds on the reference map, across all species
L-Phenylalanine; L-Tyrosine; p-Coumaroyl-CoA; Spermidine; Caffeoyl-CoA; Feruloyl-CoA; Sinapoyl-CoA; trans-Cinnamate; Sinapate; Cinnamoyl-CoA; Coniferyl alcohol; Coniferin; 4-Coumarate; Chlorogenate; Cinnamaldehyde; Sinapine; 1-O-Sinapoyl-beta-D-glucose; Caffeate; Ferulate; Syringin; Sinapyl alcohol; 4-Coumaryl alcohol; Coniferyl aldehyde; Sinapoyl malate; 4-Coumaroylshikimate; 3-(2-Carboxyethenyl)-cis,cis-muconate; 4-Hydroxycinnamyl aldehyde; Sinapoyl aldehyde; 5-Hydroxyferulic acid; 4-Hydroxystyrene; 4-Hydroxycinnamyl alcohol 4-D-glucoside; 4-Vinylcatechol; Anethole; 5-O-Caffeoylshikimic acid; Estragole; Eugenol; Methyleugenol; Isoeugenol; Methylisoeugenol; Caffeic aldehyde; 5-Hydroxyferuloyl-CoA; 5-Hydroxyconiferaldehyde; 5-Hydroxyconiferyl alcohol; Caffeyl alcohol; p-Coumaroyl quinic acid; p-Hydroxyphenyl lignin; Guaiacyl lignin; Syringyl lignin; 5-Hydroxy-guaiacyl lignin; Chavicol; N1,N5,N10-Tricoumaroyl spermidine; N1,N5,N10-Tricaffeoyl spermidine; N1,N5,N10-Triferuloyl spermidine; N1,N5,N10-Tri(hydroxyferuloyl) spermidine; N1,N5-Di(hydroxyferuloyl)-N10-sinapoyl spermidine; Coniferyl acetate; Isochavicol; Coumaryl acetate

Modules complete in this genome
- Flavanone biosynthesis, phenylalanine => naringenin (M00137)
- Monolignol biosynthesis, phenylalanine/tyrosine => monolignol (M00039)

Related pathways
- Ubiquinone and other terpenoid-quinone biosynthesis; Phenylalanine, tyrosine and tryptophan biosynthesis; Flavonoid biosynthesis; Stilbenoid, diarylheptanoid and gingerol biosynthesis
